EMBL GEMs Brevibacterium sandarakinum DSM 22082: Tyrosine metabolism
Organism: Brevibacterium sandarakinum DSM 22082
3 reactions and 3 genes.
The model file names no subsystems; reactions are grouped by the subsystem or pathway that their identifiers have in BiGG, VMH, KEGG or MetaCyc, so a group may be only a fragment of its pathway.

- 5-Carboxymethyl-2-hydroxymuconate => 5-Carboxy-2-oxohept-3-enedioate in the cytosol. 5 carboxymethyl 2 hydroxymuconate delta isomerase (EC 5.3.3.10), no gene assigned.
- 2-Hydroxyhepta-2-4-dienedioate <=> 2-Oxohept-3-ene-1,7-dioate in the cytosol. 2-hydroxyhepta-2,4-diene-1,7-dioate isomerase, encoded by WP_092103562.1 or WP_092107156.1.
- H2O + 2-Oxohept-3-ene-1,7-dioate => 2,4-Dihydroxyhept-2-enedioate in the cytosol. 2-oxo-hept-3-ene-1,7-dioate hydratase (EC 4.2.1.-), encoded by WP_092103554.1.